A KEGG organism pathway
Organism: Tigriopus californicus (tidepool copepod) (Eukaryotes > Animals > other Arthropods > Crustaceans)
The steps and any description are KEGG's general ones. This genome's genes are matched to them by orthology.

## Reactions
  Phenylpyruvate <=> L-Phenylalanine. L-Phenylalanine + 2-Oxoglutarate <=> Phenylpyruvate + L-Glutamate (R00694, EC 2.6.1.1, 2.6.1.5). Catalysed by tyrosine aminotransferase: Tat (131890113); aspartate aminotransferase, cytoplasmic: 131881047, 131889732, Got1 (131884448); aspartate aminotransferase, mitochondrial: Got2 (131885163).
  3-(4-Hydroxyphenyl)pyruvate <=> L-Tyrosine. L-Tyrosine + 2-Oxoglutarate <=> 3-(4-Hydroxyphenyl)pyruvate + L-Glutamate (R00734, EC 2.6.1.1, 2.6.1.5). Catalysed by tyrosine aminotransferase: Tat; aspartate aminotransferase, cytoplasmic: 131881047, 131889732, Got1; aspartate aminotransferase, mitochondrial: Got2.
  L-Phenylalanine => Phenylpyruvate. L-Phenylalanine + H2O + Oxygen <=> Phenylpyruvate + Ammonia + Hydrogen peroxide (R00689, EC 1.4.3.2). Catalysed by L-amino-acid oxidase: 131891894, 131876857.
  L-Phenylalanine => L-Tyrosine. Tetrahydrobiopterin + L-Phenylalanine + Oxygen <=> Dihydrobiopterin + L-Tyrosine + H2O (R01795, EC 1.14.16.1). Catalysed by phenylalanine-4-hydroxylase: 131878039.
  L-Tyrosine => 3-(4-Hydroxyphenyl)pyruvate. L-Tyrosine + H2O + Oxygen <=> 3-(4-Hydroxyphenyl)pyruvate + Ammonia + Hydrogen peroxide (R00729, EC 1.4.3.2). Catalysed by L-amino-acid oxidase: 131891894, 131876857.

## Compounds on the reference map, across all species
Phosphoenolpyruvate; L-Tryptophan; L-Phenylalanine; L-Tyrosine; Anthranilate; 5-Phospho-alpha-D-ribose 1-diphosphate; Phenylpyruvate; 3,4-Dihydroxybenzoate; Chorismate; Prephenate; D-Erythrose 4-phosphate; Quinate; D-Fructose 1,6-bisphosphate; L-Aspartate 4-semialdehyde; Indole; Shikimate; 3-Hydroxybenzoate; L-Arogenate; 3-Dehydroquinate; D-Fructose 1-phosphate; 3-(4-Hydroxyphenyl)pyruvate; 5-O-(1-Carboxyvinyl)-3-phosphoshikimate; 1-(2-Carboxyphenylamino)-1-deoxy-D-ribulose 5-phosphate; 3-Dehydroshikimate; Shikimate 3-phosphate; Indoleglycerol phosphate; N-(5-Phospho-D-ribosyl)anthranilate; 2-Dehydro-3-deoxy-D-arabino-heptonate 7-phosphate; 6-Deoxy-5-ketofructose 1-phosphate; 2-Amino-3,7-dideoxy-D-threo-hept-6-ulosonic acid; L-Homophenylalanine; 2-Oxo-4-phenylbutyric acid; 2-Benzylmalic acid; 3-Benzylmalic acid; (4R,5R)-4,5-Dihydroxycyclohexa-1(6),2-diene-1-carboxylate

Name of this pathway: Phenylalanine, tyrosine and tryptophan biosynthesis - Tigriopus californicus (tidepool copepod)
KEGG pathway tcf00400
Class: Metabolism > Amino acid metabolism

## Related pathways
  Glycolysis / Gluconeogenesis; Pentose phosphate pathway; Ubiquinone and other terpenoid-quinone biosynthesis; Tyrosine metabolism; Phenylalanine metabolism; Tryptophan metabolism; Folate biosynthesis
